Protein modification > phosphorylation > CMGC protein kinase superfamily > CDK protein kinase families > protein kinase (CDKB)
Medicago truncatula, MapMan bin assignment (PLAZA 5.0)

Identifier: 18.4.3.1.2
Parent bin: Protein modification > phosphorylation > CMGC protein kinase superfamily > CDK protein kinase families

Genes assigned to this bin (2):
- Medtr1g075610
- Medtr4g007750
